# Lipopolysaccharide biosynthesis - Rhodophyticola porphyridii
KEGG pathway rpoh00540
Organism: Rhodophyticola porphyridii (Prokaryotes > Bacteria > Alphaproteobacteria > Rhodophyticola)
Genes are placed on KEGG's reference pathway by orthology. The organism may not use every step.
Only part of this genome's gene assignments is listed here.
Class: Metabolism > Glycan biosynthesis and metabolism

Lipopolysaccharide (LPS) is the major component of the outer membrane of Gram-negative bacteria consisting of three domains: a hydrophobic anchor called lipid A, a non-repeating core oligosaccharide (OS) and a repetitive glycan polymer called O-antigen or O-polysaccharide (O-PS). The enzymes for the biosynthesis of lipid A are well conserved among Gram-negative bacterial species. The core OS connecting lipid A with O-antigen is divided into inner and outer parts. Five core types, K-12 and R1-R4, are identified in Escherichia coli, with the common inner part composed of Kdo (ketodeoxyoctulosonic acid) and Hep (heptose) residues and the outer part made of various sugar residues. O-antigen is the most variable part used for serotyping of pathogenic Escherichia coli, where about 170 types are known. All three domains are involved in toxicity, pathogenicity, antimicrobial resistance and other activities.

KDO2-lipid A biosynthesis, Raetz pathway, LpxL-LpxM type (module M00060, partly present)
Step 1: UDP-N-acetyl-alpha-D-glucosamine => UDP-3-O-(3-hydroxytetradecanoyl)-N-acetylglucosamine. (3R)-3-Hydroxytetradecanoyl-[acyl-carrier protein] + UDP-N-acetyl-alpha-D-glucosamine <=> Acyl-carrier protein + UDP-3-O-(3-hydroxytetradecanoyl)-N-acetylglucosamine (R04567, EC 2.3.1.129). Catalysed by UDP-N-acetylglucosamine acyltransferase: lpxA (ABWH90_05940).
Step 2: UDP-3-O-(3-hydroxytetradecanoyl)-N-acetylglucosamine => UDP-3-O-(3-hydroxytetradecanoyl)-D-glucosamine. UDP-3-O-(3-hydroxytetradecanoyl)-N-acetylglucosamine + H2O <=> UDP-3-O-(3-hydroxytetradecanoyl)-D-glucosamine + Acetate (R04587, EC 3.5.1.108). Catalysed by UDP-3-O-[3-hydroxymyristoyl] N-acetylglucosamine deacetylase: lpxC (ABWH90_04175).
Step 3: UDP-3-O-(3-hydroxytetradecanoyl)-D-glucosamine => UDP-2,3-bis(3-hydroxytetradecanoyl)glucosamine. UDP-3-O-(3-hydroxytetradecanoyl)-D-glucosamine + (3R)-3-Hydroxytetradecanoyl-[acyl-carrier protein] <=> UDP-2,3-bis(3-hydroxytetradecanoyl)glucosamine + Acyl-carrier protein (R04550, EC 2.3.1.191). Catalysed by UDP-3-O-[3-hydroxymyristoyl] glucosamine N-acyltransferase: ABWH90_08040.
Step 4: UDP-2,3-bis(3-hydroxytetradecanoyl)glucosamine => Lipid X. Reaction R04549.
Step 5: UDP-2,3-bis(3-hydroxytetradecanoyl)glucosamine + Lipid X => Lipid A disaccharide. UDP-2,3-bis(3-hydroxytetradecanoyl)glucosamine + Lipid X <=> UDP + Lipid A disaccharide (R04606, EC 2.4.1.182). Catalysed by lipid-A-disaccharide synthase: lpxB (ABWH90_05950).
Step 6: Lipid A disaccharide => 2,3,2'3'-Tetrakis(3-hydroxytetradecanoyl)-D-glucosaminyl-1,6-beta-D-glucosamine 1,4'-bisphosphate. ATP + Lipid A disaccharide <=> ADP + 2,3,2'3'-Tetrakis(3-hydroxytetradecanoyl)-D-glucosaminyl-1,6-beta-D-glucosamine 1,4'-bisphosphate (R04657, EC 2.7.1.130). Catalysed by tetraacyldisaccharide 4'-kinase: lpxK (ABWH90_17975).
Step 7: 2,3,2'3'-Tetrakis(3-hydroxytetradecanoyl)-D-glucosaminyl-1,6-beta-D-glucosamine 1,4'-bisphosphate => 3-Deoxy-D-manno-octulosonyl-lipid IV(A). Reaction R04658.
Step 8: 3-Deoxy-D-manno-octulosonyl-lipid IV(A) => KDO2-lipid IVA. Reaction R05074.
Step 9: KDO2-lipid IVA => Lauroyl-KDO2-lipid IV(A). Reaction R05146.
Step 10: Lauroyl-KDO2-lipid IV(A) => KDO2-lipid A. Reaction R05075.
